# Amino acid metabolism > biosynthesis > glutamate family > histidine > phosphoribosyl-formimino-AICAR-phosphate isomerase

Organism: Asparagus officinalis
Source: MapMan bin assignment (PLAZA 5.0)

Genes assigned to this bin (2):
- evm.TU.AsparagusV1_04.3122.V1.1
- evm.TU.AsparagusV1_08.3363.V1.1

Identifier: 4.1.1.2.4
Parent bin: Amino acid metabolism > biosynthesis > glutamate family > histidine
